Photosynthesis > photophosphorylation > cytochrome b6/f complex > assembly > assembly factor (HCF222)
Acer truncatum, MapMan bin assignment (PLAZA 5.0)

Identifier: 1.1.2.9.4
Parent bin: Photosynthesis > photophosphorylation > cytochrome b6/f complex > assembly

Genes assigned to this bin (1):
- Atru.chr8.658
